Organism: Mus musculus (translated from human by orthology)
Evidence: text mining, prediction, high-throughput screens or automatic expansion of pathway diagrams; not curated as such by hand

Text-mined or predicted regulation:
- Csnk1a1 acts on [this gene product] [NetworKIN; PMID 17570479]
- Csnk2a2 (Casein kinase II subunit alpha') acts on [this gene product] [NetworKIN; PMID 17570479]
- Cebpg (CCAAT/enhancer-binding protein gamma) induces transcription of [this gene product] [ExTRI; PMID 7491114, 7629103]
- Myc (Myc proto-oncogene protein) induces transcription of [this gene product] [ExTRI; PMID 1508191, 17512931]
- Nfkb1 (Nuclear factor NF-kappa-B p105 subunit) induces transcription of [this gene product] [ExTRI, GEREDB, RegNetwork, TRED, DoRothEA confidence D; PMID 10834938, 14976147]
- Bcl6 (B-cell lymphoma 6 protein homolog) represses transcription of [this gene product] [GEREDB; PMID 12944904]
- Ddit3 (DDIT3 upstream open reading frame protein) induces transcription of [this gene product] [ExTRI, GEREDB; PMID 12082616]
- Ddit3 (DNA damage-inducible transcript 3 protein) induces transcription of [this gene product] [ExTRI, GEREDB; PMID 12082616]
- Esr1 (Estrogen receptor) represses transcription of [this gene product] [GEREDB; PMID 11682624]
- Esr2 (Estrogen receptor beta) represses transcription of [this gene product] [GEREDB; PMID 11682624]
- Fos (Protein c-Fos) induces transcription of [this gene product] [ExTRI; PMID 9195960]
- Hnf4a (Hepatocyte nuclear factor 4-alpha) induces transcription of [this gene product] [ExTRI, PAZAR, DoRothEA confidence D; PMID 16584384]
- Id4 (DNA-binding protein inhibitor ID-4) induces transcription of [this gene product] [ExTRI; PMID 14633621]
- Ncoa1 (Nuclear receptor coactivator 1) induces transcription of [this gene product] [ExTRI; PMID 12954634]
- Nr0b2 (Nuclear receptor subfamily 0 group B member 2) induces transcription of [this gene product] [ExTRI; PMID 12060651]
- Nrg1 induces transcription of [this gene product] [ExTRI; PMID 15534001]
- Ppara (Peroxisome proliferator-activated receptor alpha) represses transcription of [this gene product] [GEREDB; PMID 12869640]
- Tp53 (Cellular tumor antigen p53) induces transcription of [this gene product] [ExTRI; PMID 9806359]
- Tp63 (Tumor protein 63) induces transcription of [this gene product] [ExTRI; PMID 22777354]
- Znf335 (Zinc finger protein 335) induces transcription of [this gene product] [ExTRI; PMID 12522100]
- Transcription factors without a cited paper, each regulates transcription of [this gene product]: Ets1 [RegNetwork, TRED, DoRothEA confidence D]

Target: Csn2
Identifier: P10598
Protein name: Beta-casein